MapMan bin: Protein modification > phosphorylation > TKL protein kinase superfamily > receptor-like protein kinase (RLCK-Os)
Species: Oryza sativa ssp. indica
Database: MapMan bin assignment (PLAZA 5.0)
Identifier: 18.4.1.45
Parent bin: Protein modification > phosphorylation > TKL protein kinase superfamily

Genes assigned to this bin (5):
- OsR498G0409409300.01
- OsR498G0409409600.01
- OsR498G0409410100.01
- OsR498G0713492400.01
- OsR498G1120029400.01
